# Protein translocation > nucleus > nucleocytoplasmic transport > nuclear pore complex (NPC) > nuclear basket > nucleoporin (NUP50)

Organism: Sequoiadendron giganteum
Source: MapMan bin assignment (PLAZA 5.0)

Genes assigned to this bin (2):
- SEGI_02359
- SEGI_39159

Identifier: 23.5.1.1.5.1
Parent bin: Protein translocation > nucleus > nucleocytoplasmic transport > nuclear pore complex (NPC) > nuclear basket
